Cell cycle organisation > DNA replication > endoreduplication > somatic DNA topoisomerase VI complex > subunit TOP6A
Pisum sativum, MapMan bin assignment (PLAZA 5.0)

Identifier: 13.2.6.1.1
Parent bin: Cell cycle organisation > DNA replication > endoreduplication > somatic DNA topoisomerase VI complex

Genes assigned to this bin (1):
- Psat0ss6317g0080
